# RNA polymerase - Lactobacillus amylovorus 30SC
KEGG pathway lai03020
Organism: Lactobacillus amylovorus 30SC (Prokaryotes > Bacteria > Bacilli > Lactobacillus)
Genes are placed on KEGG's reference pathway by orthology. The organism may not use every step.
Class: Genetic Information Processing > Transcription

Genes
* rpoB (LAC30SC_01385): DNA-directed RNA polymerase subunit beta [K03043; EC 2.7.7.6]
* LAC30SC_01390: DNA-directed RNA polymerase subunit beta' [K03046; EC 2.7.7.6]
* LAC30SC_01555: DNA-directed RNA polymerase subunit alpha [K03040; EC 2.7.7.6]
* rpoZ (LAC30SC_07390): DNA-directed RNA polymerase subunit omega [K03060; EC 2.7.7.6]
* LAC30SC_01115: DNA-directed RNA polymerase subunit delta [K03048]
